# Phosphonate and phosphinate metabolism - Enterobacter pseudoroggenkampii
KEGG pathway epu00440
Organism: Enterobacter pseudoroggenkampii (Prokaryotes > Bacteria > Enterobacteria > Enterobacter)
Projected from a reference pathway through KEGG orthologs, so not all of it need apply to this organism.
Class: Metabolism > Metabolism of other amino acids

[Reactions]
  Methylphosphonate => alpha-D-Ribose 1-methylphosphonate 5-triphosphate. ATP + Methylphosphonate <=> alpha-D-Ribose 1-methylphosphonate 5-triphosphate + Adenine (R10185, EC 2.7.8.37). Catalysed by alpha-D-ribose 1-methylphosphonate 5-triphosphate synthase subunit PhnL: phnL (QVH39_01720); alpha-D-ribose 1-methylphosphonate 5-triphosphate synthase subunit PhnI: QVH39_01735; alpha-D-ribose 1-methylphosphonate 5-triphosphate synthase subunit PhnH: phnH (QVH39_01740); alpha-D-ribose 1-methylphosphonate 5-triphosphate synthase subunit PhnG: phnG (QVH39_01745).
  alpha-D-Ribose 1-methylphosphonate 5-triphosphate => alpha-D-Ribose 1-methylphosphonate 5-phosphate. alpha-D-Ribose 1-methylphosphonate 5-triphosphate + H2O <=> alpha-D-Ribose 1-methylphosphonate 5-phosphate + Diphosphate (R10186, EC 3.6.1.63). Catalysed by alpha-D-ribose 1-methylphosphonate 5-triphosphate diphosphatase: phnM (QVH39_01715).
  alpha-D-Ribose 1-methylphosphonate 5-phosphate => Methane + alpha-D-Ribose 1,2-cyclic phosphate 5-phosphate. alpha-D-Ribose 1-methylphosphonate 5-phosphate + S-Adenosyl-L-methionine + Reduced acceptor <=> alpha-D-Ribose 1,2-cyclic phosphate 5-phosphate + Methane + L-Methionine + 5'-Deoxyadenosine + Acceptor (R10204, EC 4.7.1.1). Catalysed by alpha-D-ribose 1-methylphosphonate 5-phosphate C-P lyase: QVH39_01730.
  alpha-D-Ribose 1,2-cyclic phosphate 5-phosphate => D-Ribose 1,5-bisphosphate. alpha-D-Ribose 1,2-cyclic phosphate 5-phosphate + H2O <=> D-Ribose 1,5-bisphosphate (R10205, EC 3.1.4.55). Catalysed by phosphoribosyl 1,2-cyclic phosphate phosphodiesterase: phnP (QVH39_01700).
  2-Aminoethylphosphonate => 2-Acetamidoethylphosphonate. Acetyl-CoA + 2-Aminoethylphosphonate <=> 2-Acetamidoethylphosphonate + CoA (R11479, EC 2.3.1.280). Catalysed by (aminoalkyl)phosphonate N-acetyltransferase / [protein]-L-lysine N-acetyltransferase: phnO (QVH39_01705).
